A KEGG organism pathway
Organism: Acidovorax sacchari (Prokaryotes > Bacteria > Betaproteobacteria > Acidovorax)
Projected from a reference pathway through KEGG orthologs, so not all of it need apply to this organism.
Only part of this genome's gene assignments is listed here.

Reaction sequence 1 (genes listed for only part of it)
1) Phosphoenolpyruvate + D-Erythrose 4-phosphate => 2-Dehydro-3-deoxy-D-arabino-heptonate 7-phosphate. Phosphoenolpyruvate + D-Erythrose 4-phosphate + H2O <=> 2-Dehydro-3-deoxy-D-arabino-heptonate 7-phosphate + Orthophosphate (R01826, EC 2.5.1.54). Catalysed by 3-deoxy-7-phosphoheptulonate synthase: AVXHC19_00310.
2) 2-Dehydro-3-deoxy-D-arabino-heptonate 7-phosphate => 3-Dehydroquinate. 2-Dehydro-3-deoxy-D-arabino-heptonate 7-phosphate <=> 3-Dehydroquinate + Orthophosphate (R03083, EC 4.2.3.4). Catalysed by 3-dehydroquinate synthase: aroB (AVXHC19_10190).
3) 3-Dehydroquinate <=> 3-Dehydroshikimate. 3-Dehydroquinate <=> 3-Dehydroshikimate + H2O (R03084, EC 4.2.1.10). Catalysed by 3-dehydroquinate dehydratase II: aroQ_1 (AVXHC19_17290), aroQ_2 (AVXHC19_29840).
4) 3-Dehydroshikimate <=> Shikimate. Shikimate + NADP+ <=> 3-Dehydroshikimate + NADPH + H+ (R02413, EC 1.1.1.25). Catalysed by shikimate dehydrogenase: aroE (AVXHC19_08130).
5) Shikimate => Shikimate 3-phosphate. Reaction R02412.
6) Shikimate 3-phosphate <=> 5-O-(1-Carboxyvinyl)-3-phosphoshikimate. Reaction R03460.
7) 5-O-(1-Carboxyvinyl)-3-phosphoshikimate => Chorismate. 5-O-(1-Carboxyvinyl)-3-phosphoshikimate <=> Chorismate + Orthophosphate (R01714, EC 4.2.3.5). Catalysed by chorismate synthase: aroC (AVXHC19_24270).

Reaction sequence 2 (genes listed for only part of it)
1) Chorismate => Anthranilate. Chorismate + Ammonia <=> Anthranilate + Pyruvate + H2O (R00985, EC 4.1.3.27). Catalysed by anthranilate synthase component I: trpE (AVXHC19_05350). Alternatively: Chorismate + L-Glutamine <=> Anthranilate + Pyruvate + L-Glutamate (R00986, EC 4.1.3.27). Catalysed by anthranilate synthase component I: trpE.
2) Anthranilate <=> N-(5-Phospho-D-ribosyl)anthranilate. Reaction R01073.
3) N-(5-Phospho-D-ribosyl)anthranilate <=> 1-(2-Carboxyphenylamino)-1-deoxy-D-ribulose 5-phosphate. Reaction R03509.
4) 1-(2-Carboxyphenylamino)-1-deoxy-D-ribulose 5-phosphate <=> Indoleglycerol phosphate. 1-(2-Carboxyphenylamino)-1-deoxy-D-ribulose 5-phosphate <=> Indoleglycerol phosphate + CO2 + H2O (R03508, EC 4.1.1.48). Catalysed by indole-3-glycerol phosphate synthase: trpC (AVXHC19_05820).
5) Indoleglycerol phosphate <=> L-Tryptophan. L-Serine + Indoleglycerol phosphate <=> L-Tryptophan + D-Glyceraldehyde 3-phosphate + H2O (R02722, EC 4.2.1.20). Catalysed by tryptophan synthase alpha chain: trpA (AVXHC19_12590).

Reaction sequence 3
1) Chorismate <=> Prephenate (R01715, EC 5.4.99.5). Catalysed by chorismate mutase / prephenate dehydratase: pheA (AVXHC19_20950).
2) Prephenate => Phenylpyruvate. Prephenate <=> Phenylpyruvate + H2O + CO2 (R01373, EC 4.2.1.51, 4.2.1.91). Catalysed by cyclohexadienyl dehydratase: pheC (AVXHC19_28950); chorismate mutase / prephenate dehydratase: pheA.
3) Phenylpyruvate <=> L-Phenylalanine. L-Phenylalanine + 2-Oxoglutarate <=> Phenylpyruvate + L-Glutamate (R00694, EC 2.6.1.1). Catalysed by aspartate aminotransferase: AVXHC19_29920.

Further reactions
* 3-(4-Hydroxyphenyl)pyruvate <=> L-Tyrosine. L-Tyrosine + 2-Oxoglutarate <=> 3-(4-Hydroxyphenyl)pyruvate + L-Glutamate (R00734, EC 2.6.1.1). Catalysed by aspartate aminotransferase: AVXHC19_29920.
* L-Arogenate => L-Phenylalanine. L-Arogenate <=> L-Phenylalanine + H2O + CO2 (R00691, EC 4.2.1.51, 4.2.1.91). Catalysed by cyclohexadienyl dehydratase: pheC; chorismate mutase / prephenate dehydratase: pheA.
* Indoleglycerol phosphate <=> Indole. Indoleglycerol phosphate <=> Indole + D-Glyceraldehyde 3-phosphate (R02340, EC 4.2.1.20). Catalysed by tryptophan synthase alpha chain: trpA.
* Indole => L-Tryptophan. L-Serine + Indole <=> L-Tryptophan + H2O (R00674, EC 4.2.1.20). Catalysed by tryptophan synthase alpha chain: trpA.
* L-Phenylalanine => L-Tyrosine. Tetrahydrobiopterin + L-Phenylalanine + Oxygen <=> Dihydrobiopterin + L-Tyrosine + H2O (R01795, EC 1.14.16.1). Catalysed by phenylalanine-4-hydroxylase: phhA (AVXHC19_42140).

Name of this pathway: Phenylalanine, tyrosine and tryptophan biosynthesis - Acidovorax sacchari
KEGG pathway asah00400
Class: Metabolism > Amino acid metabolism

Modules complete in this genome
* Shikimate pathway, phosphoenolpyruvate + erythrose-4P => chorismate (M00022)
* Tryptophan biosynthesis, chorismate => tryptophan (M00023)
* Phenylalanine biosynthesis, chorismate => phenylpyruvate => phenylalanine (M00024)
* Tyrosine biosynthesis, chorismate => HPP => tyrosine (M00025)
